Pathway: Arginine biosynthesis - Lacticaseibacillus rhamnosus GG
KEGG pathway lrh00220
Organism: Lacticaseibacillus rhamnosus GG (Prokaryotes > Bacteria > Bacilli > Lacticaseibacillus)
The steps and any description are KEGG's general ones. This genome's genes are matched to them by orthology.
Class: Metabolism > Amino acid metabolism

Ornithine-ammonia cycle (module M00978, partly present):
(1) Ammonia => L-Glutamine. ATP + L-Glutamate + Ammonia <=> ADP + Orthophosphate + L-Glutamine (R00253, EC 6.3.1.2). Catalysed by glutamine synthetase: glnA (LGG_00536), glnA (LGG_01696).
(2) L-Glutamine => Carbamoyl phosphate. 2 ATP + L-Glutamine + HCO3- + H2O <=> 2 ADP + Orthophosphate + L-Glutamate + Carbamoyl phosphate (R00575, EC 6.3.5.5). Catalysed by carbamoyl-phosphate synthase large subunit: carB (LGG_01456); carbamoyl-phosphate synthase small subunit: carA (LGG_01457).
(3) Carbamoyl phosphate => L-Citrulline. Reaction R01398. No gene is listed for this step.
(4) L-Citrulline => N-(L-Arginino)succinate. ATP + L-Citrulline + L-Aspartate <=> AMP + Diphosphate + N-(L-Arginino)succinate (R01954, EC 6.3.4.5). Catalysed by argininosuccinate synthase: argG (LGG_02817).
(5) N-(L-Arginino)succinate => L-Arginine. N-(L-Arginino)succinate <=> Fumarate + L-Arginine (R01086, EC 4.3.2.1). Catalysed by argininosuccinate lyase: argH (LGG_02818).
(6) L-Arginine => CO2 + Ammonia. Reaction R13308. No gene is listed for this step.

Further reactions:
- L-Glutamate <=> Ammonia. L-Glutamate + NADP+ + H2O <=> 2-Oxoglutarate + Ammonia + NADPH + H+ (R00248, EC 1.4.1.4). Catalysed by glutamate dehydrogenase (NADP+): gdhA (LGG_00607).
- L-Glutamine => Ammonia. L-Glutamine + H2O <=> L-Glutamate + Ammonia (R00256, EC 3.5.1.2, 6.3.5.5). Catalysed by carbamoyl-phosphate synthase large subunit: carB; carbamoyl-phosphate synthase small subunit: carA; phosphoribosylformylglycinamidine synthase subunit PurQ / glutaminase: purQ (LGG_01810).
